Organism: Proteus vulgaris. Proteins placed by automatic annotation (unreviewed entries).

Sub-pathway: glutathione from L-cysteine and L-glutamate
Step 1 of 2: glutamate--cysteine ligase (EC 6.3.2.2). Genes: gshA (GTH24_04670, A0A6G6SFD8)
  L-cysteine + L-glutamate + ATP = gamma-L-glutamyl-L-cysteine + ADP + phosphate + H(+) [RHEA:13285]
Step 2 of 2: glutathione synthase (EC 6.3.2.3). Genes: gshB (GTH24_04460, A0A6G6SHI3)
  gamma-L-glutamyl-L-cysteine + glycine + ATP = glutathione + ADP + phosphate + H(+) [RHEA:13557]

Pathway: glutathione biosynthesis (sulfur metabolism) in Proteus vulgaris.
